Organism: Ignatzschineria indica. Proteins placed by automatic annotation (unreviewed entries).

Sub-pathway: D-ribose 5-phosphate from D-ribulose 5-phosphate (non-oxidative stage)
Step 1 of 1: ribose-5-phosphate isomerase (EC 5.3.1.6). Genes: rpiA (DC082_07610, A0A2U2AIS9)
  aldehydo-D-ribose 5-phosphate = D-ribulose 5-phosphate [RHEA:14657]

Sub-pathway: D-glyceraldehyde 3-phosphate and beta-D-fructose 6-phosphate from D-ribose 5-phosphate and D-xylulose 5-phosphate (non-oxidative stage)
Step 2 of 3: transaldolase (EC 2.2.1.2). Genes: tal (DC082_09055, A0A2U2AIB9)
  D-sedoheptulose 7-phosphate + D-glyceraldehyde 3-phosphate = D-erythrose 4-phosphate + beta-D-fructose 6-phosphate [RHEA:17053]

Pathway: pentose phosphate pathway (carbohydrate degradation) in Ignatzschineria indica.
